Fructose and mannose metabolism in Carnobacterium pleistocenium FTR1
Subsystem of EMBL GEMs Carnobacterium pleistocenium FTR1, a genome-scale metabolic model of Carnobacterium pleistocenium FTR1. It holds 3 reactions and 3 genes.
The model file names no subsystems; reactions are grouped by the subsystem or pathway that their identifiers have in BiGG, VMH, KEGG or MetaCyc, so a group may be only a fragment of its pathway.

1. D Fructose 1 phosphate D glyceraldehyde 3 phosphate lyase, EC 4.1.2.13
   D-Fructose 1-phosphate ⇌ Dihydroxyacetone phosphate + D-Glyceraldehyde  (cytosol)
   Genes: WP_035054562.1

2. L-rhamnose transport via proton symport
   H+ [extracellular space] + L-Rhamnose [extracellular space] → H+ [cytosol] + L-Rhamnose [cytosol]

3. D sorbitol dehydrogenase  D fructose producing, EC 1.1.1.15
   NAD+ + D-Sorbitol → D-Fructose + H+ + NADH  (cytosol)
   Genes: WP_035052382.1 or WP_035052384.1

Genes: WP_035054562.1, WP_035052382.1, WP_035052384.1